Organism: Dendronalium phyllosphericum CENA369. Proteins placed by automatic annotation (unreviewed entries).

Sub-pathway: acetyl-CoA from acetate
Step 1 of 2: acetate kinase (EC 2.7.2.1). Genes: ackA (I8752_14715, A0A8J7I9Y0)
  acetate + ATP = acetyl phosphate + ADP [RHEA:11352]

Pathway: acetyl-CoA biosynthesis (metabolic intermediate biosynthesis) in Dendronalium phyllosphericum CENA369.
